A KEGG organism pathway
Organism: Desulfovibrio fairfieldensis (Prokaryotes > Bacteria > Thermodesulfobacteriota > Desulfovibrio)
The steps and any description are KEGG's general ones. This genome's genes are matched to them by orthology.

## Reactions
Hexadecanoic acid <=> Palmitoyl-CoA. ATP + Hexadecanoic acid + CoA <=> AMP + Palmitoyl-CoA + Diphosphate (R01280, EC 6.2.1.3). Catalysed by long-chain-fatty-acid---CoA ligase: AXF13_05975.
Primary alcohol <=> Aldehyde. Primary alcohol + NAD+ <=> Aldehyde + NADH + H+ (R00623, EC 1.1.1.1). Catalysed by acetaldehyde dehydrogenase / alcohol dehydrogenase: AXF13_04215; alcohol dehydrogenase: AXF13_01565.

This pathway is Fatty acid degradation - Desulfovibrio fairfieldensis.
KEGG pathway dfi00071
Class: Metabolism > Lipid metabolism

## Modules complete in this genome
beta-Oxidation, acyl-CoA synthesis (M00086)
